A KEGG organism pathway
Organism: Constantimarinum furrinae (Prokaryotes > Bacteria > Bacteroidota > Constantimarinum)
Derived from the reference map by orthology, which does not show that the pathway is active here.
Only part of this genome's gene assignments is listed here.

[Genes]
- ALE3EI_0017: Monomeric isocitrate dehydrogenase [K00031; EC 1.1.1.42]
- ALE3EI_0068: hydroxymethylglutaryl-CoA lyase [K01640; EC 4.1.3.4]
- ALE3EI_1943: AMP-forming long-chain acyl-CoA synthetase [K01897; EC 6.2.1.3]
- ALE3EI_0991: superoxide dismutase [K04564; EC 1.15.1.1]

This pathway is Peroxisome - Constantimarinum furrinae.
KEGG pathway alti04146
Class: Cellular Processes > Transport and catabolism

Peroxisomes are essential organelles that play a key role in redox signalling and lipid homeostasis. They contribute to many crucial metabolic processes such as fatty acid oxidation, biosynthesis of ether lipids and free radical detoxification. The biogenesis of peroxisomes starts with the early peroxins PEX3, PEX16 and PEX19 and proceeds via several steps. The import of membrane proteins into peroxisomes needs PEX19 for recognition, targeting and insertion via docking at PEX3. Matrix proteins in the cytosol are recognized by peroxisomal targeting signals (PTS) and transported to the docking complex at the peroxisomal membrane. Peroxisomes' deficiencies lead to severe and often fatal inherited peroxisomal disorders (PD). PDs are usually classified in two groups. The first group is disorders of peroxisome biogenesis which include Zellweger syndrome, and the second group is single peroxisomal enzyme deficiencies.
